RNA biosynthesis > transcriptional regulation > transcriptional repression > transcriptional co-repressor (TPL/TPR)
Lactuca sativa, MapMan bin assignment (PLAZA 5.0)

Identifier: 15.5.51.1
Parent bin: RNA biosynthesis > transcriptional regulation > transcriptional repression

Genes assigned to this bin (5):
Lsat_1_v5_gn_5_63700, Lsat_1_v5_gn_8_62341, Lsat_1_v5_gn_5_96921, Lsat_1_v5_gn_5_8840, Lsat_1_v5_gn_7_73160
